Phytohormone action > gibberellin > transport > multi-functional transporter (NPF3.1)
Avicennia marina, MapMan bin assignment (PLAZA 5.0)

Identifier: 11.6.4.1
Parent bin: Phytohormone action > gibberellin > transport

Genes assigned to this bin (2):
- MSTRG.2247
- MSTRG.7674
